Lipid metabolism > lipid degradation > phospholipase activities > phospholipase D activities
Arabidopsis thaliana, MapMan bin assignment (PLAZA 5.0)

Identifier: 5.7.2.4
Parent bin: Lipid metabolism > lipid degradation > phospholipase activities
Child terms with annotated genes: Lipid metabolism > lipid degradation > phospholipase activities > phospholipase D activities > phospholipase D (PLD-alpha) (3); Lipid metabolism > lipid degradation > phospholipase activities > phospholipase D activities > phospholipase D (PLD-beta/gamma) (5); Lipid metabolism > lipid degradation > phospholipase activities > phospholipase D activities > phospholipase D (PLD-delta) (1); Lipid metabolism > lipid degradation > phospholipase activities > phospholipase D activities > phospholipase D (PLD-epsilon) (1); Lipid metabolism > lipid degradation > phospholipase activities > phospholipase D activities > phospholipase D (PLD-zeta) (2)

Lipid metabolism > lipid degradation > phospholipase activities > phospholipase D activities > phospholipase D (PLD-alpha) (3):
- PLDALPHA1 (phospholipase D alpha 1)
- PLDALPHA2 (phospholipase D alpha 2)
- PLDALPHA3 (phospholipase D alpha 3)

Lipid metabolism > lipid degradation > phospholipase activities > phospholipase D activities > phospholipase D (PLD-beta/gamma) (5):
PLDGAMMA1, PLDGAMMA2, PLDGAMMA3, PLDBETA2, PLDBETA1

Lipid metabolism > lipid degradation > phospholipase activities > phospholipase D activities > phospholipase D (PLD-delta) (1):
PLDDELTA

Lipid metabolism > lipid degradation > phospholipase activities > phospholipase D activities > phospholipase D (PLD-epsilon) (1):
- PLDEPSILON (phospholipase D alpha 4)

Lipid metabolism > lipid degradation > phospholipase activities > phospholipase D activities > phospholipase D (PLD-zeta) (2):
PLDP1 PLDP2
